Propanoate metabolism in Acidiluteibacter ferrifornacis
Subsystem of 2692424.3 (emmamglass/ProbioticsAndWomensHealth), a genome-scale metabolic model of Acidiluteibacter ferrifornacis. It holds 5 reactions and 4 genes.
The model file names no subsystems; reactions are grouped by the subsystem or pathway that their identifiers have in BiGG, VMH, KEGG or MetaCyc, so a group may be only a fragment of its pathway.
The model names genes by KEGG entries, such as laci:CW733_04400. These are probably homologs, not this organism's own genes.

1. R02528, EC 1.1.1.-
   2-Oxopropanal + NADPH + H+ ⇌ Acetol + NADP  (cytosol)
   Genes: laci:CW733_04400

2. ATP:propanoate phosphotransferase, EC 2.7.2.1, 2.7.2.15
   Propionate + ATP ⇌ Propionyl phosphate + ADP  (cytosol)
   Genes: achr:C2U31_11105

3. ATP:propanoate adenyltransferase, EC 6.2.1.1, 6.2.1.17
   ATP + Propionate → Propionyladenylate + PPi  (cytosol)
   Genes: mesq:C7H62_2227

4. Propionyladenylate:Coa Propionyltransferase, EC 6.2.1.1, 6.2.1.17
   CoA + Propionyladenylate ⇌ AMP + H+ + Propionyl-CoA  (cytosol)
   Genes: mesq:C7H62_2227

5. 1-Aminocyclopropane-1-Carboxylate Deaminase, EC 3.5.99.7, 4.1.99.4-
   1-Aminocyclopropane-1-carboxylate + H2O ⇌ NH3 + 2-Oxobutyrate  (cytosol)
   Genes: pko:PKOR_04675

Genes: laci:CW733_04400, achr:C2U31_11105, mesq:C7H62_2227, pko:PKOR_04675